Organism: Helianthus annuus
Source: MapMan bin assignment (PLAZA 5.0)

Enzyme MurE (1):
HanXRQChr06g0165871

D-alanine:D-alanine ligase (2):
HanXRQChr12g0363731, HanXRQChr16g0509701

MapMan bin: Cell cycle organisation > organelle division > plastid division > peptidoglycan system > UDP-N-acetylmuramic acid pentapeptide formation
Identifier: 13.6.1.8.2
Parent bin: Cell cycle organisation > organelle division > plastid division > peptidoglycan system
Child terms with annotated genes: Cell cycle organisation > organelle division > plastid division > peptidoglycan system > UDP-N-acetylmuramic acid pentapeptide formation > enzyme MurE (1); Cell cycle organisation > organelle division > plastid division > peptidoglycan system > UDP-N-acetylmuramic acid pentapeptide formation > D-alanine:D-alanine ligase (DDL) (2)
